UDP-alpha-D-glucuronate biosynthesis in Cellulophaga lytica DSM 7489

Class: Nucleotide-sugar biosynthesis. Proteins placed by automatic annotation (unreviewed entries).

Sub-pathway: UDP-alpha-D-glucuronate from UDP-alpha-D-glucose
Step 1 of 1: UDP-glucose 6-dehydrogenase (EC 1.1.1.22). Genes: Celly_2639 (F0R9W1), Celly_1354 (F0RHE0)
  UDP-alpha-D-glucose + 2 NAD(+) + H2O = UDP-alpha-D-glucuronate + 2 NADH + 3 H(+) [RHEA:23596]
